# Hyperhidrosis

Organism: Mus musculus
Source: Rat Genome Database disease ontology annotations
Evidence codes: ISO sequence orthology

Excessive sweating. In the localized type, the most frequent sites are the palms, soles, axillae, inguinal folds, and the perineal area. Its chief cause is thought to be emotional. Generalized hyperhidrosis may be induced by a hot, humid environment, by fever, or by vigorous exercise.

Genes annotated directly (53):
- Megf10 (multiple EGF-like-domains 10): ISO from ClinVar PMID:25741868
- Chit1 (chitinase 1): ISO from ClinVar PMID:25741868
- Scaf4 (SR-related CTD-associated factor 4): ISO from ClinVar PMID:25741868
- Gfer (growth factor, augmenter of liver regeneration): ISO from ClinVar PMID:25741868
- Ehmt1 (euchromatic histone methyltransferase 1): ISO from ClinVar PMID:25741868
- Col1a2 (collagen, type I, alpha 2): ISO from ClinVar PMID:10027910
- Acadm (acyl-Coenzyme A dehydrogenase, medium chain): ISO from ClinVar PMID:11346377
- Magel2 (MAGE family member L2): ISO from ClinVar PMID:25473036
- Myh11 (myosin, heavy polypeptide 11, smooth muscle): ISO from ClinVar PMID:25741868
- Mefv (Mediterranean fever): ISO from ClinVar PMID:10090880
- Chrnb2 (cholinergic receptor nicotinic beta 2 subunit): ISO from ClinVar PMID:26467025
- Slc6a1 (solute carrier family 6 (neurotransmitter transporter, GABA), member 1): ISO from ClinVar PMID:28492532
- mt-Tv (tRNA valine, mitochondrial): ISO from ClinVar PMID:31965079
- Pomt2 (protein-O-mannosyltransferase 2): ISO from ClinVar PMID:28492532
- Col1a1 (collagen, type I, alpha 1): ISO from ClinVar PMID:16786509
- Slc25a24 (solute carrier family 25 (mitochondrial carrier, phosphate carrier), member 24): ISO from ClinVar PMID:25741868
- Opa3 (optic atrophy 3): ISO from ClinVar PMID:25741868
- Sbf1 (SET binding factor 1): ISO from ClinVar PMID:41737274
- Nlrp3 (NLR family, pyrin domain containing 3): ISO from ClinVar PMID:11687797
- Dysf (dysferlin): ISO from ClinVar PMID:17698709
- Gaa (glucosidase, alpha, acid): ISO from ClinVar PMID:11071489
- Adnp (activity-dependent neuroprotective protein): ISO from ClinVar PMID:24531329
- Ano5 (anoctamin 5): ISO from ClinVar PMID:28492532
- Nsd1 (nuclear receptor-binding SET-domain protein 1): ISO from ClinVar PMID:15942875
- Mrpl3 (mitochondrial ribosomal protein L3): ISO from ClinVar PMID:28492532
- Scn4a (sodium channel, voltage-gated, type IV, alpha): ISO from ClinVar PMID:1310898
- Tgm1 (transglutaminase 1, K polypeptide): ISO from ClinVar PMID:18948357
- Slc2a10 (solute carrier family 2 (facilitated glucose transporter), member 10): ISO from ClinVar PMID:17935213
- Ypel3 (yippee like 3): ISO from ClinVar PMID:25741868
- Cat (catalase): ISO PMID:16718367
- Kcna1 (potassium voltage-gated channel, shaker-related subfamily, member 1): ISO from ClinVar PMID:28492532
- Cdk13 (cyclin dependent kinase 13): ISO from ClinVar PMID:25741868
- Dnajb6 (DnaJ heat shock protein family (Hsp40) member B6): ISO from ClinVar PMID:25741868
- Aldh18a1 (aldehyde dehydrogenase 18 family, member A1): ISO from ClinVar PMID:28492532
- Ptch1 (patched 1): ISO from ClinVar PMID:16301862
- Tnxb (tenascin XB): ISO from ClinVar PMID:25741868
- Hbb-b1 (hemoglobin, beta adult major chain): ISO from ClinVar PMID:11830454
- Fasl (Fas ligand): ISO from ClinVar PMID:28492532
- Ears2 (glutamyl-tRNA synthetase 2, mitochondrial): ISO from ClinVar PMID:22492562
- Hexa (hexosaminidase A): ISO from ClinVar PMID:12108829
- Cftr (CF transmembrane conductance regulator): ISO from ClinVar PMID:11186891
- Kcnq2 (potassium voltage-gated channel, subfamily Q, member 2): ISO from ClinVar PMID:28492532
- mt-Rnr1 (12S rRNA, mitochondrial): ISO from ClinVar PMID:24033266
- Pik3ca (phosphatidylinositol-4,5-bisphosphate 3-kinase catalytic subunit alpha): ISO from ClinVar PMID:27631024
- Slc6a8 (solute carrier family 6 (neurotransmitter transporter, creatine), member 8): ISO from ClinVar PMID:25741868
- Spop (speckle-type BTB/POZ protein): ISO from ClinVar PMID:25741868
- mt-Tl1 (tRNA leucine 1, mitochondrial): ISO from ClinVar PMID:12729737
- Mgme1 (mitochondrial genome maintenance exonuclease 1): ISO from ClinVar PMID:25058219
- Col5a1 (collagen, type V, alpha 1): ISO from ClinVar PMID:25741868
- Cebpa (CCAAT/enhancer binding protein alpha): ISO from ClinVar PMID:19731081
- Mars1 (methionine-tRNA synthetase 1): ISO from ClinVar PMID:24103465
- Tert (telomerase reverse transcriptase): ISO from ClinVar PMID:28492532
- Tlk2 (tousled-like kinase 2 (Arabidopsis)): ISO from ClinVar PMID:28492532

Genes annotated directly: ISO from ClinVar (20):
Asxl3, Pax9, mt-Atp6, Son, mt-Cytb, Grin2d, Pdx1, Ash1l, Ltbp4, Myo7b, Kdm5b, Agk, Hnrnpu, Opa1, Matr3, Sms, Hspb1, Eif5a, Qrich1, Kmt2e

Further genes annotated to more specific terms (6):
Ca12 Klhl7 Cldn10 Clcf1 Nod2 Crlf1

Identifier: DOID:9004062
Parent terms: is a sweat gland disease
Child terms with annotated genes: cold-induced sweating syndrome (4); HELIX syndrome (1); isolated hyperchlorhidrosis (1)
